AMP biosynthesis via salvage pathway in Salinicola corii

Class: Purine metabolism. Proteins placed by automatic annotation (unreviewed entries).

Sub-pathway: AMP from ADP
Step 1 of 1: adenylate kinase (EC 2.7.4.3). Genes: adk (F0A16_01825, A0A640WIV2)
  AMP + ATP = 2 ADP [RHEA:12973]

Sub-pathway: AMP from adenine
Step 1 of 1: adenine phosphoribosyltransferase (EC 2.4.2.7). Genes: apt (F0A16_12150, A0A640WCW0)
  AMP + diphosphate = 5-phospho-alpha-D-ribose 1-diphosphate + adenine [RHEA:16609]
